Allantoin Degradation (Anaerobic) (SMP0479354)

Organism: Edwardsiella tarda ATCC 23685
Category: Metabolite Pathway / Metabolic
Propagated by homology from SMP0002064

Summary:
Allantoin can be degraded in anaerobic conditions. The first step involves allantoin being degraded by an allantoinase resulting in an allantoate. This compound in turn is metabolized by reacting with water and 2 hydrogen ions through an allantoate amidohydrolase resulting in the release of a carbon dioxide, ammonium and an S-ureidoglycine. The latter compund is further degrades through a S-ureidoglycine aminohydrolase resulting in the release of an ammonium and an S-ureidoglycolate. S-ureidoglycolate can be metabolized into oxalurate by two different reactions. The first reactions involves a NAD driven ureidoglycolate dehydrogenase resulting in the release of a hydrogen ion , an NADH and a oxalurate. On the other hand S-ureidoglycolate can react with NADP resulting in the release of an NADPH, a hydroge ion and an oxalurate. It is hypothesized that oxalurate can interact with a phosphate and release a a carbamoyl phosphate and an oxamate. The carbamoyl phosphate can be further degraded by reacting with an ADP, and a hydrogen ion through a carbamate kinase resulting in the release of an ammonium , ATP and carbon dioxide

Proteins:
Dihydropyrimidinase; Carbamate kinase

Genes in the diagram:
hydA, EDWATA_03211, EDWATA_03082, arcC, EDWATA_03396

Compounds and other labels in the diagram:
(S)-(+)-allantoin; (S)-Ureidoglycolic acid; Adenosine diphosphate; Adenosine triphosphate; Allantoic acid; Ammonium; Carbamoyl phosphate; Carbon dioxide; Hydrogen Ion; NAD; NADH; NAD  H+; NADP; NADPH; Oxalureate; Oxamate; Phosphate; Protein; S-ureidoglycine; Water